LPS O-antigen biosynthesis in Imhoffiella purpurea

Class: Bacterial outer membrane biogenesis. Proteins placed by automatic annotation (unreviewed entries).

Member: dTDP-4-dehydrorhamnose reductase (EC 1.1.1.133). Genes: D779_0104 (W9VA68)
  dTDP-beta-L-rhamnose + NADP(+) = dTDP-4-dehydro-beta-L-rhamnose + NADPH + H(+) [RHEA:21796]
